Cholesterol metabolism in Sutterella parvirubra YIT 11816
Subsystem of AGORA2 Sutterella parvirubra YIT 11816, a genome-scale metabolic model of Sutterella parvirubra YIT 11816, version 2.01. It holds 4 reactions and 3 genes.

1. Dimethylallyltranstransferase (DMATT), EC 2.5.1.1
   Dimethylallyl diphosphate + Isopentenyl diphosphate → Geranyl diphosphate + Diphosphate  (cytosol)
   Genes: (g.27712.CDS.1815 or g.27712.CDS.1078) and (g.27712.CDS.1815 or g.27712.CDS.1078) and (g.27712.CDS.1078 or g.27712.CDS.1815) and unknown gene

2. Geranyltranstransferase (GRTT), EC 2.5.1.10
   Geranyl diphosphate + Isopentenyl diphosphate → Farnesyl diphosphate + Diphosphate  (cytosol)
   Genes: (unknown gene and (g.27712.CDS.1078 or g.27712.CDS.1815) and (g.27712.CDS.1078 or g.27712.CDS.1815) and (g.27712.CDS.1815 or g.27712.CDS.1078)) or (g.27712.CDS.1078 or g.27712.CDS.1815)

3. Farnesyltranstransferase (FRTT), EC 2.5.1.29
   Farnesyl diphosphate + Isopentenyl diphosphate → 2-trans,6-trans,10-trans-geranylgeranyl diphosphate(3-) + Diphosphate  (cytosol)
   Genes: g.27712.CDS.1815 or g.27712.CDS.1078

4. Farnesyltranstransferase (Trans, Trans, Cis-Geranylgeranyl Diphosphate-Generating) (FT), EC 2.5.1.-
   Farnesyl diphosphate + Isopentenyl diphosphate → Diphosphate + trans,trans,cis-Geranylgeranyl diphosphate  (cytosol)
   Genes: g.27712.CDS.1643

Genes: g.27712.CDS.1815, g.27712.CDS.1078, g.27712.CDS.1643